Organism: Sapayoa aenigma. Proteins placed by automatic annotation (unreviewed entries).

Sub-pathway: FMN from riboflavin (ATP route)
Step 1 of 1: riboflavin kinase (EC 2.7.1.26). Genes: Rfk (SAPAEN_R11247, A0A7K7T8Z5)
  riboflavin + ATP = FMN + ADP + H(+) [RHEA:14357]

Pathway: FMN biosynthesis (cofactor biosynthesis) in Sapayoa aenigma.
